Organism: Hoylesella shahii DSM 15611 = JCM 12083. Proteins placed by automatic annotation (unreviewed entries).

Member: fructose-bisphosphatase (EC 3.1.3.11). Genes: fbp (EJ73_02334, A0A318HQB4)
  beta-D-fructose 1,6-bisphosphate + H2O = beta-D-fructose 6-phosphate + phosphate [RHEA:11064]
Member: glucose-6-phosphate isomerase (EC 5.3.1.9). Genes: pgi (EJ73_01304, A0A318HV48)
  alpha-D-glucose 6-phosphate = beta-D-fructose 6-phosphate [RHEA:11816]
Member: triose-phosphate isomerase (EC 5.3.1.1). Genes: tpiA (EJ73_00659, A0A318I3D5)
  D-glyceraldehyde 3-phosphate = dihydroxyacetone phosphate [RHEA:18585]
Member: phosphoenolpyruvate carboxykinase (ATP) (EC 4.1.1.49). Genes: pckA (EJ73_02281, A0A318HVJ6)
  oxaloacetate + ATP = phosphoenolpyruvate + ADP + CO2 [RHEA:18617]

Pathway: gluconeogenesis (carbohydrate biosynthesis) in Hoylesella shahii DSM 15611 = JCM 12083.
